# Amino acid metabolism > biosynthesis > aspartate family > aspartate-derived amino acids > isoleucine

Organism: Trochodendron aralioides
Source: MapMan bin assignment (PLAZA 5.0)

Amino acid metabolism > biosynthesis > aspartate family > aspartate-derived amino acids > isoleucine > threonine reactive imine intermediate deaminase (RidA) (1):
- TAR626G1684

Amino acid metabolism > biosynthesis > aspartate family > aspartate-derived amino acids > isoleucine > methionine gamma-lyase (2):
TAR374G0899, TAR375G0147

Amino acid metabolism > biosynthesis > aspartate family > aspartate-derived amino acids > isoleucine > acetolactate synthase complex (5):
- TAR153G0005
- TAR158G0002
- TAR362G1024
- TAR371G0575
- TAR629G0881

Amino acid metabolism > biosynthesis > aspartate family > aspartate-derived amino acids > isoleucine > ketol-acid reductoisomerase (2):
- TAR627G1025
- TAR629G0390

Amino acid metabolism > biosynthesis > aspartate family > aspartate-derived amino acids > isoleucine > dihydroxy-acid dehydratase (2):
TAR624G0299 TAR365G0531

Amino acid metabolism > biosynthesis > aspartate family > aspartate-derived amino acids > isoleucine > valine/leucine/isoleucine aminotransferase (7):
- TAR376G0429
- TAR381G0323
- TAR381G1340
- TAR383G0310
- TAR406G0008
- TAR628G0484
- TAR636G2968

Identifier: 4.1.2.2.8
Parent bin: Amino acid metabolism > biosynthesis > aspartate family > aspartate-derived amino acids
Child terms with annotated genes: Amino acid metabolism > biosynthesis > aspartate family > aspartate-derived amino acids > isoleucine > threonine reactive imine intermediate deaminase (RidA) (1); Amino acid metabolism > biosynthesis > aspartate family > aspartate-derived amino acids > isoleucine > methionine gamma-lyase (2); Amino acid metabolism > biosynthesis > aspartate family > aspartate-derived amino acids > isoleucine > acetolactate synthase complex (5); Amino acid metabolism > biosynthesis > aspartate family > aspartate-derived amino acids > isoleucine > ketol-acid reductoisomerase (2); Amino acid metabolism > biosynthesis > aspartate family > aspartate-derived amino acids > isoleucine > dihydroxy-acid dehydratase (2); Amino acid metabolism > biosynthesis > aspartate family > aspartate-derived amino acids > isoleucine > valine/leucine/isoleucine aminotransferase (7)
